Inflammatory bowel disease - Ovis canadensis (bighorn sheep)
KEGG pathway ocan05321
Organism: Ovis canadensis (bighorn sheep) (Eukaryotes > Animals > Mammals > Artiodactyla)
The steps and any description are KEGG's general ones. This genome's genes are matched to them by orthology.
Only part of this genome's gene assignments is listed here.
Class: Human Diseases > Immune disease

## Interactions and regulation (reference wiring, genes placed by orthology)
  TLR2 activates NFKB1/RELA.
  NFKB1/RELA induces expression of TNF.
  IFNG activates IFNGR1/IFNGR2.
  IFNGR1/IFNGR2 activates STAT1.
  STAT1 induces expression of TBX21.
  TBX21 inhibits and induces expression of IL4 and IL5.
  TBX21 induces expression of IL12RB2.
  IL12RB2 activates STAT4.
  IL12RB2 indirectly induces expression of IL18RAP.
  STAT4 induces expression of IL2.
  IL18RAP indirectly activates JUN and NFKB1/RELA.
  JUN induces expression of IFNG.
  NFKB1/RELA induces expression of IFNG.
  IL18 activates IL18RAP.
  NFKB1/RELA induces expression of IL12A/IL12B.
  IL12A/IL12B activates IL12RB2 and IL12RB1.
  IL12RB1 activates STAT4.
  IL12RB1 indirectly induces expression of IL18RAP.
  TGFB1/TGFB2/TGFB3 indirectly activates SMAD2/SMAD3.
  IL6 indirectly activates STAT3.
  IL21R activates STAT3.
  STAT3 indirectly activates IL23R.
  IL23R activates STAT3.
  STAT3 induces expression of RORC.
  RORC induces expression of IL17A/IL17F and IL22.
  FOXP3 inhibits RORC.
  IL12RB1 activates STAT3.
  IL4 activates IL4R.
  IL4R activates STAT6.
  STAT6 induces expression of IL10.
  NFATC1 induces expression of IL4.
  TGFB1/TGFB2/TGFB3 indirectly activates FOXP3.

## Genes
  NFKB1 (138442363): nuclear factor NF-kappa-B p105 subunit [K02580]
  TNF (138425411): tumor necrosis factor superfamily, member 2 [K03156]
  NFATC1 (138428491): nuclear factor of activated T-cells, cytoplasmic 1 [K04446]
  JUN (138441758): transcription factor AP-1 [K04448]
  SMAD2 (138428157): mothers against decapentaplegic homolog 2 [K04500]
  IL1B (138435556): interleukin 1 beta [K04519]
  IFNG (138438234): interferon gamma [K04687]
  STAT3 (138447597): signal transducer and activator of transcription 3 [K04692]
  RELA (138427043): transcription factor p65 [K04735]
  IL12RB1 (138440108): interleukin 12 receptor beta-1 [K05063]
  IL12RB2 (138442615): interleukin 12 receptor beta-2 [K05064]
  IL23R (138442608): interleukin 23 receptor [K05065]
  IL4R (138429174): interleukin 4 receptor [K05071]
  IL21R (138429180): interleukin 21 receptor [K05075]
  IFNGR1 (138444889): interferon gamma receptor 1 [K05132]
  IFNGR2 (138418150): interferon gamma receptor 2 [K05133]
  IL18RAP (138437103): interleukin 18 receptor accessory protein [K05174]
  IL6 (138439207): interleukin 6 [K05405]
  IL12A (138435561): interleukin 12A [K05406]
  IL12B (138441473): interleukin 12B [K05425]
  IL5 (138441743): interleukin 5 [K05428]
  IL2 (138422502): interleukin 2 [K05429]
  IL4 (138441742): interleukin 4 [K05430]
  IL13 (138441106): interleukin 13 [K05435]
  IL10 (138415970): interleukin 10 [K05443]
  IL22 (138438231): interleukin 22 [K05445]
  IL18 (138421144): interleukin 18 [K05482]
  IL17A (138425741): interleukin 17A [K05489]
  IL17F (138425219): interleukin 17F [K05494]
  RORC (138414682): RAR-related orphan receptor gamma [K08534]
  TLR2 (138422149): toll-like receptor 2 [K10159]
  FOXP3 (138930249): forkhead box P3 [K10163]
  NOD2 (138419772): nucleotide-binding oligomerization domain-containing protein 2 [K10165]
  TBX21 (138415115): T-box protein 21 [K10166]
  STAT1 (138434050): signal transducer and activator of transcription 1 [K11220]
  STAT4 (138434052): signal transducer and activator of transcription 4 [K11222]
  STAT6 (138437498): signal transducer and activator of transcription 6 [K11225]
  TGFB1 (138418887): transforming growth factor beta-1 [K13375]
  TGFB2 (138415998): transforming growth factor beta-2 [K13376]
  TGFB3 (138443922): transforming growth factor beta-3 [K13377]
  SMAD3 (138443322): mothers against decapentaplegic homolog 3 [K23605]
